Pathway: Peptidoglycan biosynthesis - Paracoccus homiensis
KEGG pathway phoi00550
Organism: Paracoccus homiensis (Prokaryotes > Bacteria > Alphaproteobacteria > Paracoccus)
Genes are placed on KEGG's reference pathway by orthology. The organism may not use every step.
Only part of this genome's gene assignments is listed here.
Class: Metabolism > Glycan biosynthesis and metabolism

## Reactions
  UDP-N-acetyl-alpha-D-glucosamine => UDP-N-acetyl-3-(1-carboxyvinyl)-D-glucosamine. Phosphoenolpyruvate + UDP-N-acetyl-alpha-D-glucosamine <=> UDP-N-acetyl-3-(1-carboxyvinyl)-D-glucosamine + Orthophosphate (R00660, EC 2.5.1.7). Catalysed by UDP-N-acetylglucosamine 1-carboxyvinyltransferase: murA (ACLISE_04175).
  UDP-N-acetylmuramoyl-L-alanyl-gamma-D-glutamyl-L-lysine + D-Alanyl-D-alanine => UDPMurNAc(oyl-L-Ala-D-gamma-Glu-L-Lys-D-Ala-D-Ala). ATP + UDP-N-acetylmuramoyl-L-alanyl-gamma-D-glutamyl-L-lysine + D-Alanyl-D-alanine <=> ADP + Orthophosphate + UDPMurNAc(oyl-L-Ala-D-gamma-Glu-L-Lys-D-Ala-D-Ala) (R04573, EC 6.3.2.10). Catalysed by UDP-N-acetylmuramoyl-tripeptide--D-alanyl-D-alanine ligase: ACLISE_02490.
  UDP-N-acetylmuramoyl-L-alanyl-gamma-D-glutamyl-meso-2,6-diaminopimelate + D-Alanyl-D-alanine => UDP-N-acetylmuramoyl-L-alanyl-D-glutamyl-6-carboxy-L-lysyl-D-alanyl-D-alanine. ATP + UDP-N-acetylmuramoyl-L-alanyl-gamma-D-glutamyl-meso-2,6-diaminopimelate + D-Alanyl-D-alanine <=> ADP + Orthophosphate + UDP-N-acetylmuramoyl-L-alanyl-D-glutamyl-6-carboxy-L-lysyl-D-alanyl-D-alanine (R04617, EC 6.3.2.10). Catalysed by UDP-N-acetylmuramoyl-tripeptide--D-alanyl-D-alanine ligase: ACLISE_02490.
  D-Alanine <=> D-Alanyl-D-alanine. ATP + 2 D-Alanine <=> ADP + Orthophosphate + D-Alanyl-D-alanine (R01150, EC 6.3.2.4). Catalysed by D-alanine-D-alanine ligase: ACLISE_04375.
  trans,trans-Farnesyl diphosphate => di-trans,poly-cis-Undecaprenyl diphosphate. trans,trans-Farnesyl diphosphate + 8 Isopentenyl diphosphate <=> di-trans,poly-cis-Undecaprenyl diphosphate + 8 Diphosphate (R06447, EC 2.5.1.31). Catalysed by undecaprenyl diphosphate synthase: uppS (ACLISE_07225).

## Other genes on the map
  ftsW (ACLISE_08870): peptidoglycan glycosyltransferase [K03588; EC 2.4.99.28]
  mtgA (ACLISE_00635): peptidoglycan glycosyltransferase [K03814; EC 2.4.99.28]
  mrdA (ACLISE_10890): penicillin-binding protein 2 [K05515; EC 3.4.16.4]
  rodA (ACLISE_10885): peptidoglycan glycosyltransferase [K05837; EC 2.4.99.28]
